A KEGG organism pathway
Organism: Borreliella californiensis (Prokaryotes > Bacteria > Spirochaetota > Borreliella)
Genes are placed on KEGG's reference pathway by orthology. The organism may not use every step.
Only part of this genome's gene assignments is listed here.

Reactions
L-Alanine <=> D-Alanine (R00401, EC 5.1.1.1). Catalysed by alanine racemase: alr (QIA17_01310).
D-Glutamate => UDP-N-acetylmuramoyl-L-alanyl-D-glutamate. ATP + UDP-N-acetylmuramoyl-L-alanine + D-Glutamate <=> ADP + Orthophosphate + UDP-N-acetylmuramoyl-L-alanyl-D-glutamate (R02783, EC 6.3.2.9). Catalysed by UDP-N-acetylmuramoylalanine--D-glutamate ligase: murD (QIA17_03445).
L-Glutamate <=> D-Glutamate (R00260, EC 5.1.1.3). Catalysed by glutamate racemase: murI (QIA17_01025).

This pathway is D-Amino acid metabolism - Borreliella californiensis.
KEGG pathway bcaf00470
Class: Metabolism > Metabolism of other amino acids
